Glycogen biosynthesis in Sphingomonas endophytica

Class: Glycan biosynthesis. Proteins placed by automatic annotation (unreviewed entries).

Member: glucose-1-phosphate adenylyltransferase (EC 2.7.7.27). Genes: glgC (NS334_08735, A0A147I3B6)
  alpha-D-glucose 1-phosphate + ATP + H(+) = ADP-alpha-D-glucose + diphosphate [RHEA:12120]
Member: starch synthase (EC 2.4.1.21). Genes: glgA (NS334_08730, A0A147I384)
  [(1->4)-alpha-D-glucosyl](n) + ADP-alpha-D-glucose = [(1->4)-alpha-D-glucosyl](n+1) + ADP + H(+) [RHEA:18189]
Other members. Genes: glgB (NS334_08740, A0A147I341)
